Organism: Rattus norvegicus (translated from human by orthology)

Regulation collected from pathway and interaction resources:
- A0A0G2JSI8 regulates transcription of [this gene product] [HTRIdb; PMID 20610535]
- Foxp3 regulates transcription of [this gene product] [HTRIdb; PMID 20554955]

Target: A0A0G2JTT4
Identifier: A0A0G2JTT4